One subsystem of 10090 (GEMsforTrophicLevels), a genome-scale metabolic model of Mus musculus: 109 reactions and 145 genes.

1. HMR_3998, EC 3.6.1.5, 3.6.1.6
   ADP + H2O => AMP + H+ + Pi  (cytosol)
   Genes: Entpd2 or Entpd5 or Entpd4b or Cant1 or Entpd6 or Entpd8 or Entpd3 or Entpd1 or Entpd4
   Evidence: PMID 11278936

2. HMR_4000, EC 4.6.1.1, 4.6.1.2
   ATP => cAMP + PPi  (cytosol)
   Genes: (Gucy1b1 and Gucy1a1) or Adcy9 or Adcy1 or Adcy3 or Gucy2e or Adcy2 or Adcy4 or Adcy8 or Adcy5 or Adcy6 or Adcy10 or Npr1 or Npr2 or Adcy7 or Gucy1a2 or Gucy2f or Gucy2c
   Evidence: PMID 10966920, 15659711

3. HMR_4014, EC 3.1.4.17
   cAMP + H2O => AMP + H+  (cytosol)
   Genes: Pde1c or Pde7b or Pde8b or Pde4d or Pde1b or Pde10a or Pde6a or Pde6c or Pde6g or Pde8a or Pde6d or Pde4b or Pde6b or ENSMUSG00000030653 or Pde3b or Pde4c or Pde4a or Pde9a or Pde3a or Pde5a or Pde1a or Pde6h or Pde7a or Il18bp or Pde11a or ENSMUSG00000110195
   Evidence: PMID 10441464, 11368177, 14604994, 17324123, 3007144

4. HMR_4002, EC 2.7.4.3
   2 ADP <=> AMP + ATP  (cytosol)
   Genes: Ak3 or Ak8 or Ak1 or Ak4 or Ak2 or Ak5 or Ak7 or ENSMUSG00000052293 or ENSMUSG00000078941 or Ak9
   Evidence: PMID 16798851, 1969292, 211388, 6182143, 6244157

5. HMR_4004, EC 2.7.4.3
   2 ADP <=> AMP + ATP  (mitochondria)
   Genes: Ak3 or Ak8 or Ak1 or Ak4 or Ak2 or Ak5 or Ak7 or ENSMUSG00000052293 or ENSMUSG00000078941 or Ak9
   Evidence: PMID 16798851, 1969292, 211388, 6182143, 6244157

6. HMR_4010, EC 3.1.3.5
   AMP + H2O => adenosine + Pi  (cytosol)
   Genes: Nt5c3b or Nt5c1b or Nt5c or Nt5c2 or Nt5c3 or Nt5e or Acp3 or Nt5m or Nt5c1a or Rbak
   Evidence: PMID 1550832

7. HMR_4012, EC 2.7.1.20, 2.7.1.74
   adenosine + ATP => ADP + AMP + H+  (cytosol)
   Genes: Dck or Adk
   Evidence: PMID 132087, 3030413, 6315069

8. HMR_4481, EC 3.5.4.4
   adenosine + H2O => inosine + NH3  (cytosol)
   Genes: Ada
   Evidence: PMID 15016824

9. HMR_4574, EC 2.4.2.1
   inosine + Pi <=> hypoxanthine + ribose-1-phosphate  (cytosol)
   Genes: ENSMUSG00000021871 or Pnp2 or Pnp
   Evidence: PMID 2301, 37803

10. HMR_4418, EC 2.4.2.8
   IMP + PPi <=> hypoxanthine + PRPP  (cytosol)
   Genes: Hprt1
   Evidence: PMID 16861950

11. HMR_4519, EC 1.17.1.4
   H2O + hypoxanthine + NAD+ => H+ + NADH + xanthine  (cytosol)
   Genes: Xdh
   Evidence: PMID 2713424, 8248161

12. HMR_4646, EC 1.17.1.4
   H2O + NAD+ + xanthine => H+ + NADH + urate  (cytosol)
   Genes: Xdh
   Evidence: PMID 11246119, 12632927

13. HMR_6602, EC 1.11.1.7
   H2O2 + urate <=> alloxan + 2 H+ + urea  (cytosol)
   Genes: Lpo or Pxdn or Prdx6 or Prdx6b or Epx
   Evidence: PMID 10600166

14. HMR_6605
   H2O + urate radical <=> hydroxide + urate  (cytosol)
   Evidence: PMID 8325534

15. HMR_6606
   ascorbate + urate radical <=> monodehydroascorbate + urate  (cytosol)
   Evidence: PMID 8325534

16. HMR 6607
   H2O + urate radical <=> hydroxyl radical + urate  (cytosol)

17. Urate:Oxygen Oxidoreductase, EC 1.7.3.3
   H2O + O2 + urate <=> 5-hydroxyisourate + H2O2  (cytosol)

18. HMR_6610
   5-hydroxyisourate + H2O => allantoin + CO2  (cytosol)
   Evidence: PMID 8248161, 11342423

19. HMR_6609, EC 3.5.2.5
   allantoin + H2O <=> allantoate + H+  (cytosol)
   Evidence: PMID 11342423, 8248161

20. HMR_6601, EC 3.5.3.4
   allantoate + H2O => urea + ureidoglycolate  (cytosol)
   Genes: Allc

21. 5-hydroxyisourate amidohydrolase, EC 3.5.2.17
   5-hydroxyisourate + H2O <=> 5-Hydroxy-2-oxo-4-ureido-2,5-dihydro-1H-imidazole-5-carboxylate  (cytosol)

22. RE2591C, EC 2.5.1.18
   urate => H+ + urate radical  (cytosol)
   Evidence: PMID 8325534

23. HMR_4649, EC 1.17.3.2
   H2O + O2 + xanthine => H2O2 + urate  (cytosol)
   Genes: Xdh
   Evidence: PMID 16087479, 1643670, 16756494, 18600557, 8343533

24. HMR_4663, EC 2.4.2.1
   Pi + xanthosine <=> ribose-1-phosphate + xanthine  (cytosol)
   Genes: ENSMUSG00000021871 or Pnp2 or Pnp
   Evidence: PMID 2301, 37803

25. HMR_4651, EC 2.4.2.15, 2.4.2.1
   guanosine + Pi <=> guanine + ribose-1-phosphate  (cytosol)
   Genes: ENSMUSG00000021871 or Pnp2 or Pnp
   Evidence: PMID 2301, 37803

26. HMR_4452, EC 2.4.2.8
   GMP + PPi <=> guanine + PRPP  (cytosol)
   Genes: Hprt1
   Evidence: PMID 15178494, 17081813, 7402756

27. HMR_4518, EC 3.5.4.3
   guanine + H2O => NH3 + xanthine  (cytosol)
   Genes: Gda
   Evidence: PMID 10348987, 14342518, 16742482, 4821397, 4822729, 950009

28. HMR_4664, EC 2.4.2.22
   PRPP + xanthine => PPi + xanthosine-5-phosphate  (cytosol)
   Genes: Hprt1

29. HMR_4046, EC 6.3.5.2
   ATP + glutamine + H2O + xanthosine-5-phosphate => AMP + glutamate + GMP + 2 H+ + PPi  (cytosol)
   Genes: Gmps
   Evidence: PMID 3436958, 6260205, 8089153

30. HMR_4020, EC 2.7.4.8
   ADP + GDP <=> ATP + GMP  (cytosol)
   Genes: Guk1
   Evidence: PMID 8663313

31. HMR_4419, EC 1.7.1.7
   GMP + H+ + NADPH => IMP + NADP+ + NH3  (cytosol)
   Genes: Gmpr or Gmpr2
   Evidence: PMID 12009299, 12669231

32. HMR_4038, EC 3.5.4.10
   FAICAR <=> H2O + IMP  (cytosol)
   Genes: Atic
   Evidence: PMID 8567683, 9332377

33. HMR_4040, EC 1.1.1.205
   H2O + IMP + NAD+ => H+ + NADH + xanthosine-5-phosphate  (cytosol)
   Genes: Impdh1 or Impdh2
   Evidence: PMID 4371273

34. HMR_4453, EC 6.3.4.1
   ATP + NH3 + xanthosine-5-phosphate => AMP + GMP + H+ + PPi  (cytosol)
   Genes: Gmps
   Evidence: PMID 6260205, 6698284, 7559506, 7706277, 8089153

35. HMR_4449, EC 3.1.3.5
   GMP + H2O => guanosine + Pi  (cytosol)
   Genes: Nt5c3b or Nt5c1b or Nt5c or Nt5c2 or Nt5c3 or Nt5e or Acp3 or Nt5m or Nt5c1a or Rbak
   Evidence: PMID 10899995

36. HMR_4705, EC 3.1.3.5
   H2O + xanthosine-5-phosphate => Pi + xanthosine  (cytosol)
   Genes: Nt5c3b or Nt5c1b or Nt5c or Nt5c2 or Nt5c3 or Nt5e or Acp3 or Nt5m or Nt5c1a or Rbak
   Evidence: PMID 11690631, 17405878, 6284244, 7999131

37. HMR_4042, EC 6.3.4.4
   aspartate + GTP + IMP => adenylosuccinate + GDP + 2 H+ + Pi  (cytosol)
   Genes: Adss1 or Adss2
   Evidence: PMID 1592113

38. HMR_4412, EC 4.3.2.2
   AMP + fumarate <=> adenylosuccinate  (cytosol)
   Genes: Adsl or Tnrc6b
   Evidence: PMID 1872474

39. HMR_4417, EC 3.1.3.5
   H2O + IMP => inosine + Pi  (cytosol)
   Genes: Nt5c3b or Nt5c1b or Nt5c or Nt5c2 or Nt5c3 or Nt5e or Acp3 or Nt5m or Nt5c1a or Rbak
   Evidence: PMID 11690631, 7999131

40. Insosine Kinase, EC 2.7.1.73
   ATP + inosine => ADP + H+ + IMP  (cytosol)

41. HMR_4603, EC 2.4.2.1, 2.4.2.4
   2-deoxy-D-ribose-1-phosphate + guanine <=> deoxyguanosine + Pi  (cytosol)
   Genes: ENSMUSG00000021871 or Tymp or Pnp2 or Pnp
   Evidence: PMID 2301, 37803

42. HMR_4600, EC 2.7.1.113
   ATP + deoxyguanosine => ADP + dGMP + H+  (cytosol)
   Genes: Dguok
   Evidence: PMID 15748706

43. HMR_4602, EC 3.1.3.5
   dGMP + H2O => deoxyguanosine + Pi  (cytosol)
   Genes: Nt5c3b or Nt5c1b or Nt5c or Nt5c2 or Nt5c3 or Nt5e or Acp3 or Nt5m or Nt5c1a or Rbak
   Evidence: PMID 11690631, 17405878, 6284244, 7999131

44. HMR_5353, EC 2.7.4.8
   ADP + dGDP <=> ATP + dGMP  (cytosol)
   Genes: Guk1
   Evidence: PMID 164875, 211390, 3024975, 4307347, 5552394

45. HMR_4085, EC 2.4.2.7
   AMP + PPi <=> adenine + PRPP  (cytosol)
   Genes: Aprt
   Evidence: PMID 6778226, 692402

46. HMR_4695, EC 2.4.2.1, 2.4.2.4
   2-deoxy-D-ribose-1-phosphate + adenine <=> deoxyadenosine + Pi  (cytosol)
   Genes: ENSMUSG00000021871 or Tymp or Pnp2 or Pnp
   Evidence: PMID 2301, 37803

47. HMR_4694, EC 3.5.4.4
   deoxyadenosine + H2O => deoxyinosine + NH3  (cytosol)
   Genes: Ada
   Evidence: PMID 12381379, 4625871, 9388

48. HMR_4709, EC 2.4.2.1, 2.4.2.4
   2-deoxy-D-ribose-1-phosphate + hypoxanthine <=> deoxyinosine + Pi  (cytosol)
   Genes: ENSMUSG00000021871 or Tymp or Pnp2 or Pnp
   Evidence: PMID 2301, 37803

49. HMR_9797
   adenine + H2O => hypoxanthine + NH3  (cytosol)

50. HMR_4520, EC 1.17.3.2
   H2O + hypoxanthine + O2 => H2O2 + xanthine  (cytosol)
   Genes: Xdh
   Evidence: PMID 11993848, 1643670, 3010873, 8343533

51. HMR_4406, EC 2.4.2.14
   glutamine + H2O + PRPP => 5-phosphoribosylamine + glutamate + PPi  (cytosol)
   Genes: Ppat
   Evidence: PMID 447621, 8380692

52. HMR_4799, EC 6.3.4.13
   5-phosphoribosylamine + ATP + glycine => ADP + GAR + H+ + Pi  (cytosol)
   Genes: Gart
   Evidence: PMID 8299947

53. Adenosine Kinase
   adenosine + GTP => AMP + GDP + H+  (cytosol)
   Evidence: PMID 16816105, 17403938

54. Adenosine Kinase
   adenosine + dGTP => AMP + dGDP + H+  (cytosol)
   Evidence: PMID 16816105, 17403938

55. HMR_4573, EC 2.7.1.40
   dGDP + H+ + PEP => dGTP + pyruvate  (cytosol)
   Genes: Pkm or Pklr
   Evidence: PMID 1009117, 7154942

56. HMR_4570, EC 2.7.4.6
   ADP + dGTP <=> ATP + dGDP  (cytosol)
   Genes: Nme2 or Nme4 or Nme7 or Nme6 or Nme5 or Nme1 or Nme3 or Nme1-nme2
   Evidence: PMID 11768308, 2546816, 2832402

57. HMR_4081, EC 3.1.3.5
   AMP + H2O => adenosine + Pi  (extracellular)
   Genes: Nt5c3b or Nt5c1b or Nt5c or Nt5c2 or Nt5c3 or Nt5e or Acp3 or Nt5m or Nt5c1a or Rbak
   Evidence: PMID 1550832

58. HMR_4482, EC 3.5.4.4
   adenosine + H2O => inosine + NH3  (extracellular)
   Genes: Ada
   Evidence: PMID 15016824

59. HMR_4082, EC 3.1.3.5
   AMP + H2O => adenosine + Pi  (mitochondria)
   Genes: Nt5c3b or Nt5c1b or Nt5c or Nt5c2 or Nt5c3 or Nt5e or Acp3 or Nt5m or Nt5c1a or Rbak
   Evidence: PMID 1550832

60. HMR_4022, EC 4.6.1.1, 4.6.1.2
   GTP => cGMP + PPi  (cytosol)
   Genes: (Gucy1b1 and Gucy1a1) or Adcy9 or Adcy1 or Adcy3 or Gucy2e or Adcy2 or Adcy4 or Adcy8 or Adcy5 or Adcy6 or Adcy10 or Npr1 or Npr2 or Adcy7 or Gucy1a2 or Gucy2f or Gucy2c
   Evidence: PMID 11952099

61. HMR_4048, EC 3.1.4.17, 3.1.4.35
   cGMP + H2O => GMP + H+  (cytosol)
   Genes: Pde1c or Pde7b or Pde8b or Pde4d or Pde1b or Pde10a or Pde6a or Pde6c or Pde6g or Pde8a or Pde6d or Pde4b or Pde6b or ENSMUSG00000030653 or Pde3b or Pde4c or Pde4a or Pde9a or Pde3a or Pde5a or Pde1a or Pde6h or Pde7a or Il18bp or Pde11a or ENSMUSG00000110195
   Evidence: PMID 14604994

62. HMR_4080, EC 3.5.4.17, 3.5.4.6
   AMP + H2O => IMP + NH3  (cytosol)
   Genes: Ampd3 or Ampd2 or Ampd1
   Evidence: PMID 12482028, 7034783

63. HMR_4086, EC 2.4.2.7
   AMP + PPi <=> adenine + PRPP  (extracellular)
   Genes: Aprt
   Evidence: PMID 6778226, 692402

64. HMR_4134, EC 3.6.1.5, 3.6.1.6, 3.6.1.42
   GDP + H2O => GMP + H+ + Pi  (extracellular)
   Genes: Entpd2 or Entpd5 or Entpd4b or Cant1 or Entpd6 or Entpd8 or Entpd3 or Entpd1 or Entpd4
   Evidence: PMID 8529670

65. HMR_4450, EC 3.1.3.5
   GMP + H2O => guanosine + Pi  (extracellular)
   Genes: Nt5c3b or Nt5c1b or Nt5c or Nt5c2 or Nt5c3 or Nt5e or Acp3 or Nt5m or Nt5c1a or Rbak
   Evidence: PMID 10899995

66. HMR_4135, EC 2.7.4.8
   ADP + GDP <=> ATP + GMP  (mitochondria)
   Genes: Guk1
   Evidence: PMID 8663313

67. HMR_4451, EC 2.7.1.73
   ADP + GMP + H+ => ATP + guanosine  (mitochondria)

68. HMR_4168, EC 3.6.1.19, 3.6.1.8
   GTP + H2O => GMP + H+ + PPi  (cytosol)
   Genes: Itpa
   Evidence: PMID 11278832, 4310599

69. HMR_4171, EC 2.7.1.40
   GDP + H+ + PEP => GTP + pyruvate  (cytosol)
   Genes: Pkm or Pklr
   Evidence: PMID 1009117, 7154942

70. HMR_4290, EC 3.6.1.5
   H2O + ITP => H+ + IDP + Pi  (extracellular)
   Genes: Entpd8 or Entpd3 or Entpd1
   Evidence: PMID 15652174, 16752921, 17095758

71. HMR_4486, EC 2.7.1.1
   glucose + ITP => glucose-6-phosphate + H+ + IDP  (cytosol)
   Genes: Hk2 or Hkdc1 or Hk3 or Hk1
   Evidence: PMID 16906315, 7061426, 7150652, 8717435

72. HMR_4291, EC 2.7.4.6
   ADP + ITP <=> ATP + IDP  (cytosol)
   Genes: Nme2 or Nme4 or Nme7 or Nme6 or Nme5 or Nme1 or Nme3 or Nme1-nme2
   Evidence: PMID 11768308

73. HMR_4488, EC 2.7.1.1
   fructose + ITP => fructose-6-phosphate + H+ + IDP  (cytosol)
   Genes: Hk2 or Hkdc1 or Hk3 or Hk1
   Evidence: PMID 16906315, 7061426, 7150652, 8717435

74. HMR_4492, EC 2.7.1.1
   ITP + mannose => H+ + IDP + mannose-6-phosphate  (cytosol)
   Genes: Hk2 or Hkdc1 or Hk3 or Hk1
   Evidence: PMID 16906315, 7061426, 7150652, 8717435

75. HMR_4495, EC 2.7.1.1
   glucosamine + ITP => glucosamine-6-phosphate + H+ + IDP  (cytosol)
   Genes: Hk2 or Hkdc1 or Hk3 or Hk1
   Evidence: PMID 16906315, 7061426, 7150652, 8717435

76. HMR_4611, EC 1.17.4.1
   ATP + thioredoxin => dATP + H2O + oxidized thioredoxin  (cytosol)
   Genes: (Txn2 and Rrm2 and Rrm2b and Rrm1) or (Rrm2 and Rrm2b and Txn1 and Rrm1)
   Evidence: PMID 6121703, 8074691

77. HMR_4487, EC 2.7.1.1
   dATP + glucose => dADP + glucose-6-phosphate + H+  (cytosol)
   Genes: Hk2 or Hkdc1 or Hk3 or Hk1
   Evidence: PMID 16906315, 7061426, 7150652, 8717435

78. HMR_4421, EC 2.7.1.40
   dADP + H+ + PEP => dATP + pyruvate  (cytosol)
   Genes: Pkm or Pklr
   Evidence: PMID 1009117, 7154942

79. HMR_4489, EC 2.7.1.1
   dATP + fructose => dADP + fructose-6-phosphate + H+  (cytosol)
   Genes: Hk2 or Hkdc1 or Hk3 or Hk1
   Evidence: PMID 16906315, 7061426, 7150652, 8717435

80. HMR_4480, EC 2.7.4.11, 2.7.4.3
   ADP + dADP <=> ATP + dAMP  (cytosol)
   Genes: Acadvl or Ak3 or Ak8 or Ak1 or Acad9 or Ak4 or Ak2 or Acox3 or Acad8 or Ak5 or Ak7 or Acadm or Ak9
   Evidence: PMID 11768308

81. HMR_4632, EC 3.1.3.5
   dAMP + H2O => deoxyadenosine + Pi  (cytosol)
   Genes: Nt5c3b or Nt5c1b or Nt5c or Nt5c2 or Nt5c3 or Nt5e or Acp3 or Nt5m or Nt5c1a or Rbak
   Evidence: PMID 11690631, 17405878, 6284244, 7999131

82. HMR_4044, EC 2.7.4.6
   ADP + dATP <=> ATP + dADP  (cytosol)
   Genes: Nme2 or Nme4 or Nme7 or Nme6 or Nme5 or Nme1 or Nme3 or Nme1-nme2
   Evidence: PMID 11768308

83. HMR_4493, EC 2.7.1.1
   dATP + mannose => dADP + H+ + mannose-6-phosphate  (cytosol)
   Genes: Hk2 or Hkdc1 or Hk3 or Hk1
   Evidence: PMID 16906315, 7061426, 7150652, 8717435

84. HMR_4496, EC 2.7.1.1
   dATP + glucosamine => dADP + glucosamine-6-phosphate + H+  (cytosol)
   Genes: Hk2 or Hkdc1 or Hk3 or Hk1
   Evidence: PMID 16906315, 7061426, 7150652, 8717435

85. HMR_4612, EC 1.17.4.1
   ADP + thioredoxin => dADP + H2O + oxidized thioredoxin  (cytosol)
   Genes: (Txn2 and Rrm2 and Rrm2b and Rrm1) or (Rrm2 and Rrm2b and Txn1 and Rrm1)
   Evidence: PMID 6121703, 8074691

86. HMR_4614, EC 1.17.4.1
   GTP + thioredoxin => dGTP + H2O + oxidized thioredoxin  (cytosol)
   Genes: (Txn2 and Rrm2 and Rrm2b and Rrm1) or (Rrm2 and Rrm2b and Txn1 and Rrm1)
   Evidence: PMID 6121703, 8074691

87. HMR_4615, EC 1.17.4.1
   GDP + thioredoxin => dGDP + H2O + oxidized thioredoxin  (cytosol)
   Genes: (Txn2 and Rrm2 and Rrm2b and Rrm1) or (Rrm2 and Rrm2b and Txn1 and Rrm1)
   Evidence: PMID 6121703, 8074691

88. HMR_4617, EC 1.17.4.1
   CTP + thioredoxin => dCTP + H2O + oxidized thioredoxin  (cytosol)
   Genes: (Txn2 and Rrm2 and Rrm2b and Rrm1) or (Rrm2 and Rrm2b and Txn1 and Rrm1)
   Evidence: PMID 6121703, 8074691

89. HMR_4618, EC 1.17.4.1
   thioredoxin + UTP => dUTP + H2O + oxidized thioredoxin  (cytosol)
   Genes: (Txn2 and Rrm2 and Rrm2b and Rrm1) or (Rrm2 and Rrm2b and Txn1 and Rrm1)
   Evidence: PMID 6121703, 8074691

90. HMR_4619, EC 1.17.4.1
   CDP + thioredoxin => dCDP + H2O + oxidized thioredoxin  (cytosol)
   Genes: (Txn2 and Rrm2 and Rrm2b and Rrm1) or (Rrm2 and Rrm2b and Txn1 and Rrm1)
   Evidence: PMID 6121703, 8074691

91. HMR_4621, EC 1.17.4.1
   thioredoxin + UDP => dUDP + H2O + oxidized thioredoxin  (cytosol)
   Genes: (Txn2 and Rrm2 and Rrm2b and Rrm1) or (Rrm2 and Rrm2b and Txn1 and Rrm1)
   Evidence: PMID 6121703, 8074691

92. HMR_4804, EC 4.1.1.21
   5-phosphoribosyl-4-carboxy-5-aminoimidazole + H+ <=> AIR + CO2  (cytosol)
   Genes: Paics
   Evidence: PMID 4772278

93. HMR_4808, EC 6.3.5.3
   ATP + glutamine + H2O + N-formyl-GAR => 5-phosphoribosylformylglycinamidine + ADP + glutamate + H+ + Pi  (cytosol)
   Genes: Pfas
   Evidence: PMID 6722784

94. HMR_4802, EC 6.3.3.1
   5-phosphoribosylformylglycinamidine + ATP => ADP + AIR + 2 H+ + Pi  (cytosol)
   Genes: Gart
   Evidence: PMID 4084560

95. HMR_4810, EC 6.3.2.6
   5-phosphoribosyl-4-carboxy-5-aminoimidazole + aspartate + ATP => ADP + H+ + Pi + SAICAR  (cytosol)
   Genes: Paics
   Evidence: PMID 17224163

96. HMR_4812, EC 4.3.2.2
   AICAR + fumarate <=> SAICAR  (cytosol)
   Genes: Adsl or Tnrc6b
   Evidence: PMID 1872474

97. HMR_4814, EC 2.1.2.3
   10-formyl-THF + AICAR <=> FAICAR + THF  (cytosol)
   Genes: Atic
   Evidence: PMID 11381136

98. HMR_5301, EC 2.7.1.48
   GTP + uridine => GDP + H+ + UMP  (cytosol)
   Genes: Uck1 or Uck2 or Uckl1

99. HMR_6603, EC 1.11.1.7
   H2O2 + urate <=> alloxan + 2 H+ + urea  (extracellular)
   Genes: Lpo or Pxdn or Prdx6 or Prdx6b or Epx
   Evidence: PMID 10600166

100. HMR_7144, EC 3.6.1.13, 3.6.1.53
   ADP-ribose + H2O => AMP + 2 H+ + ribose-5-phosphate  (cytosol)
   Genes: Trpm2 or Adprm or Nudt5 or Nudt9

101. HMR_8755, EC 1.17.3.2
   H2O + hypoxanthine + O2 => H2O2 + xanthine  (peroxisome)
   Genes: Xdh

102. HMR_4648, EC 1.17.1.4
   H2O + NAD+ + xanthine => H+ + NADH + urate  (peroxisome)
   Genes: Xdh
   Evidence: PMID 11246119, 12632927

103. HMR_4650, EC 1.17.3.2
   H2O + O2 + xanthine => H2O2 + urate  (peroxisome)
   Genes: Xdh
   Evidence: PMID 16087479, 1643670, 16756494, 18600557, 8343533

104. HMR_4016, EC 2.7.4.6
   ADP + GTP <=> ATP + GDP  (cytosol)
   Genes: Nme2 or Nme4 or Nme7 or Nme6 or Nme5 or Nme1 or Nme3 or Nme1-nme2
   Evidence: PMID 11768308

105. HMR_4018, EC 2.7.4.6
   ADP + GTP <=> ATP + GDP  (mitochondria)
   Genes: Nme2 or Nme4 or Nme7 or Nme6 or Nme5 or Nme1 or Nme3 or Nme1-nme2
   Evidence: PMID 11768308

106. HMR_4420, EC 2.7.4.6
   ADP + dATP => ATP + dADP  (mitochondria)
   Genes: Nme2 or Nme4 or Nme7 or Nme6 or Nme5 or Nme1 or Nme3 or Nme1-nme2
   Evidence: PMID 11768308

107. HMR_4572, EC 2.7.4.6
   ADP + dGTP => ATP + dGDP  (mitochondria)
   Genes: Nme2 or Nme4 or Nme7 or Nme6 or Nme5 or Nme1 or Nme3 or Nme1-nme2
   Evidence: PMID 11768308, 2546816, 2832402

108. 3'-Nucleotidase (AMP), Lysosomal, EC 3.1.3.2
   H2O + 3-Adenosine Monophosphate => adenosine + Pi  (lysosome)
   Genes: Acp5 or Acp2 or Acp6 or Acp3

109. Peroxidase, EC 1.11.1.7
   H2O2 + urate <=> 2 H+ + urea + alloxan  (nucleus)
   Genes: Mpo
   Evidence: PMID 10600166

Genes: Entpd2, Entpd5, Entpd4b, Cant1, Entpd6, Entpd8, Entpd3, Entpd1, Entpd4, Gucy1b1, Gucy1a1, Adcy9, Adcy1, Adcy3, Gucy2e, Adcy2, Adcy4, Adcy8, Adcy5, Adcy6, Adcy10, Npr1, Npr2, Adcy7, Gucy1a2, Gucy2f, Gucy2c, Ak3, Ak8, Ak1, Ak4, Ak2, Ak5, Ak7, ENSMUSG00000052293, ENSMUSG00000078941, Ak9, Nt5c3b, Nt5c1b, Nt5c, Nt5c2, Nt5c3, Nt5e, Acp3, Nt5m, Nt5c1a, Rbak, Dck, Adk, Pde1c, Pde7b, Pde8b, Pde4d, Pde1b, Pde10a, Pde6a, Pde6c, Pde6g, Pde8a, Pde6d, Pde4b, Pde6b, ENSMUSG00000030653, Pde3b, Pde4c, Pde4a, Pde9a, Pde3a, Pde5a, Pde1a, Pde6h, Pde7a, Il18bp, Pde11a, ENSMUSG00000110195, Guk1, Atic, Impdh1, Impdh2, Adss1, Adss2, Gmps, Ampd3, Ampd2, Ampd1, Aprt, Itpa, Pkm, Pklr, Ppat, Adsl, Tnrc6b, Hprt1, Gmpr, Gmpr2, Acadvl, Acad9, Acox3, Acad8, Acadm, Ada, Hk2, Hkdc1, Hk3, Hk1, Gda, Xdh, ENSMUSG00000021871, Pnp2, Pnp, Dguok, Tymp, Txn2, Rrm2, Rrm2b, Rrm1, Txn1, Gart, Paics, Pfas, Uck1, Uck2, Uckl1, Allc, Lpo, Pxdn, Prdx6, Prdx6b, Epx, Trpm2, Adprm, Nudt5, Nudt9, Nme2, Nme4, Nme7, Nme6, Nme5, Nme1, Nme3, Nme1-nme2, Acp5, Acp2, Acp6, Mpo

Subsystem: Purine metabolism